Organism: Carpinus fangiana
Source: MapMan bin assignment (PLAZA 5.0)

MRE11-RAD50-NBS1 (MRN) complex (4):
Cfa008016 Cfa014961 Cfa022909 Cfa025591

Regulatory protein for RAD50 nuclear import (1):
Cfa009198

MapMan bin: Cell cycle organisation > mitosis and meiosis > meiotic recombination > meiotic double strand break processing
Identifier: 13.3.5.3
Parent bin: Cell cycle organisation > mitosis and meiosis > meiotic recombination
Child terms with annotated genes: Cell cycle organisation > mitosis and meiosis > meiotic recombination > meiotic double strand break processing > MRE11-RAD50-NBS1 (MRN) complex (4); Cell cycle organisation > mitosis and meiosis > meiotic recombination > meiotic double strand break processing > regulatory protein for RAD50 nuclear import (PHS1) (1)
